Pathway: Porphyrin metabolism - Gimesia alba
KEGG pathway gaz00860
Organism: Gimesia alba (Prokaryotes > Bacteria > Planctomycetota > Gimesia)
Projected from a reference pathway through KEGG orthologs, so not all of it need apply to this organism.
Only part of this genome's gene assignments is listed here.
Class: Metabolism > Metabolism of cofactors and vitamins

[Heme biosynthesis, plants and bacteria, glutamate => heme (module M00121, partly present)]
Step 1: L-Glutamate => L-Glutamyl-tRNA(Glu). Reaction R05578.
Step 2: L-Glutamyl-tRNA(Glu) => (S)-4-Amino-5-oxopentanoate. L-Glutamyl-tRNA(Glu) + NADPH + H+ <=> (S)-4-Amino-5-oxopentanoate + tRNA(Glu) + NADP+ (R04109, EC 1.2.1.70). Catalysed by glutamyl-tRNA reductase: hemA (Pan241w_21500).
Step 3: (S)-4-Amino-5-oxopentanoate => 5-Aminolevulinate. 5-Aminolevulinate <=> (S)-4-Amino-5-oxopentanoate (R02272, EC 5.4.3.8). Catalysed by glutamate-1-semialdehyde 2,1-aminomutase: hemL_1 (Pan241w_42590), kat (Pan241w_44950), hemL_2 (Pan241w_46760).
Step 4: 5-Aminolevulinate => Porphobilinogen. 2 5-Aminolevulinate <=> Porphobilinogen + 2 H2O (R00036, EC 4.2.1.24). Catalysed by porphobilinogen synthase: hemB (Pan241w_44090).
Step 5: Porphobilinogen => Hydroxymethylbilane. 4 Porphobilinogen + H2O <=> Hydroxymethylbilane + 4 Ammonia (R00084, EC 2.5.1.61). Catalysed by hydroxymethylbilane synthase: hemC (Pan241w_55180).
Step 6: Hydroxymethylbilane => Uroporphyrinogen III. Hydroxymethylbilane <=> Uroporphyrinogen III + H2O (R03165, EC 4.2.1.75). Catalysed by uroporphyrinogen III methyltransferase / synthase: nasF (Pan241w_54770).
Step 7: Uroporphyrinogen III => Coproporphyrinogen III. Uroporphyrinogen III <=> Coproporphyrinogen III + 4 CO2 (R03197, EC 4.1.1.37). Catalysed by uroporphyrinogen decarboxylase: hemE (Pan241w_24160).
Step 8: Coproporphyrinogen III => Protoporphyrinogen IX. Reaction R03220 or R06895.
Step 9: Protoporphyrinogen IX => Protoporphyrin. Protoporphyrinogen IX + 3 Oxygen <=> Protoporphyrin + 3 Hydrogen peroxide (R03222, EC 1.3.3.4). Catalysed by protoporphyrinogen/coproporphyrinogen III oxidase: hemY (Pan241w_24170).
Step 10: Protoporphyrin => Heme. Protoporphyrin + Fe2+ <=> Heme + 2 H+ (R00310, EC 4.98.1.1). Catalysed by protoporphyrin/coproporphyrin ferrochelatase: hemH (Pan241w_14970).

[Heme biosynthesis, bacteria, glutamyl-tRNA => coproporphyrin III => heme (module M00926, partly present)]
Step 1: L-Glutamyl-tRNA(Glu) => (S)-4-Amino-5-oxopentanoate. Reaction R04109 (hemA), as in step 2 of module M00121.
Step 2: (S)-4-Amino-5-oxopentanoate => 5-Aminolevulinate. Reaction R02272 (hemL_1, kat, hemL_2), as in step 3 of module M00121.
Step 3: 5-Aminolevulinate => Porphobilinogen. Reaction R00036 (hemB), as in step 4 of module M00121.
Step 4: Porphobilinogen => Hydroxymethylbilane. Reaction R00084 (hemC), as in step 5 of module M00121.
Step 5: Hydroxymethylbilane => Uroporphyrinogen III. Reaction R03165 (nasF), as in step 6 of module M00121.
Step 6: Uroporphyrinogen III => Coproporphyrinogen III. Reaction R03197 (hemE), as in step 7 of module M00121.
Step 7: Coproporphyrinogen III => Coproporphyrin III. Coproporphyrinogen III + 3 Oxygen <=> Coproporphyrin III + 3 Hydrogen peroxide (R04178, EC 1.3.3.15). Catalysed by protoporphyrinogen/coproporphyrinogen III oxidase: hemY.
Step 8: Coproporphyrin III => Fe-coproporphyrin III. Fe-coproporphyrin III + 2 H+ <=> Coproporphyrin III + Fe2+ (R11329, EC 4.99.1.9). Catalysed by protoporphyrin/coproporphyrin ferrochelatase: hemH.
Step 9: Fe-coproporphyrin III => Heme. Reaction R11522.

[Further reactions]
* Uroporphyrinogen III => Precorrin 2. 2 S-Adenosyl-L-methionine + Uroporphyrinogen III <=> 2 S-Adenosyl-L-homocysteine + Precorrin 2 (R03194, EC 2.1.1.107). Catalysed by uroporphyrinogen III methyltransferase / synthase: nasF.
* Uroporphyrinogen I => Coproporphyrinogen I. Uroporphyrinogen I <=> Coproporphyrinogen I + 4 CO2 (R04972, EC 4.1.1.37). Catalysed by uroporphyrinogen decarboxylase: hemE.
* Fe2+ => Fe3+. Oxygen + 4 Fe2+ + 4 H+ <=> 4 Fe3+ + 2 H2O (R00078, EC 1.16.3.1). Catalysed by bacterioferritin: bfr_1 (Pan241w_05710), bfr_2 (Pan241w_60380).
* Heme => Heme O. Heme + H2O + trans,trans-Farnesyl diphosphate <=> Heme O + Diphosphate (R07411, EC 2.5.1.141). Catalysed by heme o synthase: ctaB (Pan241w_09470).
* Heme O => Heme A. Heme O + H2O + 2 Acceptor <=> Heme A + 2 Reduced acceptor (R07412, EC 1.17.99.9). Catalysed by heme a synthase: ctaA (Pan241w_09480).
